Pathway: Tyrosine metabolism - Pseudomonas psychrophila
KEGG pathway ppsh00350
Organism: Pseudomonas psychrophila (Prokaryotes > Bacteria > other Gammaproteobacteria > Pseudomonas)
Derived from the reference map by orthology, which does not show that the pathway is active here.
Class: Metabolism > Amino acid metabolism

[Tyrosine degradation, tyrosine => homogentisate (module M00044, complete in this genome)]
1) L-Tyrosine <=> 3-(4-Hydroxyphenyl)pyruvate. L-Tyrosine + 2-Oxoglutarate <=> 3-(4-Hydroxyphenyl)pyruvate + L-Glutamate (R00734, EC 2.6.1.1, 2.6.1.57, 2.6.1.9). Catalysed by aspartate aminotransferase: G5J76_19070; histidinol-phosphate aminotransferase: G5J76_11550, G5J76_22580; aromatic-amino-acid transaminase: G5J76_17550.
2) 3-(4-Hydroxyphenyl)pyruvate => Homogentisate. 3-(4-Hydroxyphenyl)pyruvate + Oxygen <=> Homogentisate + CO2 (R02521, EC 1.13.11.27). Catalysed by 4-hydroxyphenylpyruvate dioxygenase: hppD (G5J76_14740).
3) Homogentisate => 4-Maleylacetoacetate. Homogentisate + Oxygen <=> 4-Maleylacetoacetate (R02519, EC 1.13.11.5). Catalysed by homogentisate 1,2-dioxygenase: G5J76_22440.
4) 4-Maleylacetoacetate <=> 4-Fumarylacetoacetate (R03181, EC 5.2.1.2). Catalysed by maleylacetoacetate isomerase: maiA (G5J76_22430).
5) 4-Fumarylacetoacetate => Acetoacetate + Fumarate. Acetoacetate + Fumarate <=> 4-Fumarylacetoacetate + H2O (R01364, EC 3.7.1.2). Catalysed by fumarylacetoacetase: fahA (G5J76_22435).

[Further reactions]
2,4-Dihydroxyhept-2-enedioate => Succinate semialdehyde. Succinate semialdehyde + Pyruvate <=> 2,4-Dihydroxyhept-2-enedioate (R01647, EC 4.1.2.52). Catalysed by 4-hydroxy-2-oxoheptanedioate aldolase: G5J76_17540.
Succinate semialdehyde => Succinate. Succinate semialdehyde + NAD+ + H2O <=> Succinate + NADH + H+ (R00713, EC 1.2.1.16). Catalysed by succinate-semialdehyde dehydrogenase / glutarate-semialdehyde dehydrogenase: gabD (G5J76_02325).
Succinate semialdehyde => Succinate. Succinate semialdehyde + NADP+ + H2O <=> Succinate + NADPH + H+ (R00714, EC 1.2.1.16, 1.2.1.79). Catalysed by succinate-semialdehyde dehydrogenase / glutarate-semialdehyde dehydrogenase: gabD.
3,4-Dihydroxyphenylethyleneglycol <=> 3,4-Dihydroxymandelaldehyde. 3,4-Dihydroxyphenylethyleneglycol + NAD+ <=> 3,4-Dihydroxymandelaldehyde + NADH + H+ (R04880, EC 1.1.1.1). Catalysed by S-(hydroxymethyl)glutathione dehydrogenase / alcohol dehydrogenase: G5J76_21535; alcohol dehydrogenase: yiaY (G5J76_20455).

[Compounds on the reference map, across all species]
Pyruvate; Succinate; L-Tyrosine; Fumarate; Phenol; Acetoacetate; Succinate semialdehyde; 3,4-Dihydroxy-L-phenylalanine; Tyramine; Hydroquinone; Homogentisate; L-Noradrenaline; 2,5-Dihydroxybenzoate; 4-Hydroxyphenylacetate; L-Adrenaline; 4-Coumarate; Dopaquinone; 4-Maleylacetoacetate; 3,5-Diiodo-L-tyrosine; 4-Fumarylacetoacetate; 3,4-Dihydroxyphenylacetate; 3-(4-Hydroxyphenyl)pyruvate; Maleic acid; L-Dopachrome; Thyroxine; Rosmarinate; Maleylpyruvate; N-Methyltyramine; Triiodothyronine; 3-Fumarylpyruvate; 3-Iodo-L-tyrosine; 2-Oxohept-3-enedioate; 4-Chlorophenylacetate; Dopamine; 4-Hydroxyphenylacetaldehyde; (R)-3-(4-Hydroxyphenyl)lactate; 3,4-Dihydroxyphenylacetaldehyde; 3-(3,4-Dihydroxyphenyl)pyruvate; 5-Carboxy-2-oxohept-3-enedioate; 5,6-Dihydroxyindole-2-carboxylate; 5-Carboxymethyl-2-hydroxymuconate; 3-Amino-3-(4-hydroxyphenyl)propanoate; 2-Hydroxy-5-carboxymethylmuconate semialdehyde; 4-(L-Alanin-3-yl)-2-hydroxy-cis,cis-muconate 6-semialdehyde; 5-(L-Alanin-3-yl)-2-hydroxy-cis,cis-muconate 6-semialdehyde; 4-Hydroxyphenylacetyl-CoA; 2-Hydroxy-3-(4-hydroxyphenyl)propenoate; 3,4-Dihydroxyphenylethyleneglycol; 3,4-Dihydroxymandelaldehyde; 5,6-Dihydroxyindole; Indole-5,6-quinone; 3,4-Dihydroxymandelate; 3-Methoxy-4-hydroxyphenylacetaldehyde; Homovanillate; 3-Methoxy-4-hydroxyphenylglycolaldehyde; 3-Methoxy-4-hydroxymandelate; Gentisate aldehyde; 3-Methoxytyramine; L-Metanephrine; L-Normetanephrine; 3-Hydroxyphenylacetate; 3-Methoxy-4-hydroxyphenylethyleneglycol; 4-Hydroxyphenylacetylglutamic acid; p-Hydroxyphenylacetylglycine; 2-Hydroxyhepta-2,4-dienedioate; 2-Carboxy-2,3-dihydro-5,6-dihydroxyindole; 4-Hydroxyphenylethanol; Salidroside; Stizolobate; Stizolobinate; Hordenine; 2,4-Dihydroxyhept-2-enedioate; 3,4-Dihydroxyphenylpropanoate; Cysteinyldopa; Phaeomelanin; Eumelanin; 5,6-Indolequinone-2-carboxylic acid; (R)-3-(3,4-Dihydroxyphenyl)lactate; Atromentin

[Modules complete in this genome]
Tyrosine degradation, tyrosine => homogentisate (M00044)

[Related pathways]
Citrate cycle (TCA cycle); Phenylalanine metabolism; Phenylalanine, tyrosine and tryptophan biosynthesis; Pyruvate metabolism; Dioxin degradation; Butanoate metabolism
